A KEGG organism pathway
Organism: Aetokthonos hydrillicola Thurmond2011 Thurmond2011 (Prokaryotes > Bacteria > Cyanobacteriota > Nostocales)
Projected from a reference pathway through KEGG orthologs, so not all of it need apply to this organism.
Only part of this genome's gene assignments is listed here.

Reactions
- (S)-1-Pyrroline-5-carboxylate <=> L-Glutamate. (S)-1-Pyrroline-5-carboxylate + NAD+ + 2 H2O <=> L-Glutamate + NADH + H+ (R00707, EC 1.2.1.88). Catalysed by RHH-type transcriptional regulator, proline utilization regulon repressor / proline dehydrogenase / delta 1-pyrroline-5-carboxylate dehydrogenase: pruA (G7B40_013545).
- (S)-1-Pyrroline-5-carboxylate <=> L-Glutamate. (S)-1-Pyrroline-5-carboxylate + NADP+ + 2 H2O <=> L-Glutamate + NADPH + H+ (R00708, EC 1.2.1.88). Catalysed by RHH-type transcriptional regulator, proline utilization regulon repressor / proline dehydrogenase / delta 1-pyrroline-5-carboxylate dehydrogenase: pruA.

Name of this pathway: Alanine, aspartate and glutamate metabolism - Aetokthonos hydrillicola Thurmond2011 Thurmond2011
KEGG pathway ahyd00250
Class: Metabolism > Amino acid metabolism
